Organism: Populus trichocarpa
Source: MapMan bin assignment (PLAZA 5.0)

Genes assigned to this bin (4):
LOC7467867 LOC7469902 LOC7479510 LOC7496511

MapMan bin: Protein biosynthesis > ribosome biogenesis > large ribosomal subunit (LSU) > LSU proteome > component RPL21
Identifier: 17.1.2.1.21
Parent bin: Protein biosynthesis > ribosome biogenesis > large ribosomal subunit (LSU) > LSU proteome
